Coenzyme A biosynthesis in Moellerella wisconsensis ATCC 35017

Class: Cofactor biosynthesis. Proteins placed by automatic annotation (unreviewed entries).

Sub-pathway: CoA from (R)-pantothenate
Step 1 of 5: pantothenate kinase (EC 2.7.1.33). Genes: coaA (M992_0499, A0A0N0IBS4)
  (R)-pantothenate + ATP = (R)-4'-phosphopantothenate + ADP + H(+) [RHEA:16373]
Step 3 of 5: phosphopantothenoylcysteine decarboxylase (EC 4.1.1.36); phosphopantothenate--cysteine ligase (CTP) (EC 6.3.2.5). Genes: coaBC (M992_0572, A0A0N1KI62)
  N-[(R)-4-phosphopantothenoyl]-L-cysteine + H(+) = (R)-4'-phosphopantetheine + CO2 [RHEA:16793]
  (R)-4'-phosphopantothenate + L-cysteine + CTP = N-[(R)-4-phosphopantothenoyl]-L-cysteine + CMP + diphosphate + H(+) [RHEA:19397]
Step 4 of 5: pantetheine-phosphate adenylyltransferase (EC 2.7.7.3). Genes: coaD (M992_0560, A0A0N0IBK3)
  (R)-4'-phosphopantetheine + ATP + H(+) = 3'-dephospho-CoA + diphosphate [RHEA:19801]
Step 5 of 5: dephospho-CoA kinase (EC 2.7.1.24). Genes: coaE (M992_1380, A0A0N0Z8S6)
  3'-dephospho-CoA + ATP = ADP + CoA + H(+) [RHEA:18245]
